Organism: Trochodendron aralioides
Source: MapMan bin assignment (PLAZA 5.0)

Genes assigned to this bin (1):
- TAR628G0551

MapMan bin: Photosynthesis > photophosphorylation > chlororespiration > NADH dehydrogenase-like (NDH) complex > subcomplex A > component NdhO
Identifier: 1.1.8.1.2.8
Parent bin: Photosynthesis > photophosphorylation > chlororespiration > NADH dehydrogenase-like (NDH) complex > subcomplex A
